Terpenoid backbone biosynthesis in Brachyspira aalborgi PC5538III lc
Subsystem of AGORA2 Brachyspira aalborgi PC5538III lc, a genome-scale metabolic model of Brachyspira aalborgi PC5538III lc, version 2.01. It holds 13 reactions and 7 genes.

reaction | equation | compartment | EC | gene rule | PMID
DXPS: 1-deoxy-D-xylulose 5-phosphate synthase | Glyceraldehyde 3-phosphate + H+ + Pyruvate -> CO2 + 1-deoxy-D-xylulose 5-phosphate | cytosol | 4.1.3.37 | Brachyspira_aalborgi_PC5538III_lc__.RAST.CDS.2043 | -
DXPRIr: 1-deoxy-D-xylulose reductoisomerase, reversible | 1-deoxy-D-xylulose 5-phosphate + H+ + NADPH <-> 2-C-methyl-D-erythritol 4-phosphate + NADP+ | cytosol | 1.1.1.267 | Brachyspira_aalborgi_PC5538III_lc__.RAST.CDS.2362 | -
MEPCT: 2-C-methyl-D-erythritol 4-phosphate cytidylyltransferase | 2-C-methyl-D-erythritol 4-phosphate + CTP + H+ -> 4-(cytidine 5-diphospho)-2-C-methyl-D-erythritol + Diphosphate | cytosol | 2.7.7.60 | Brachyspira_aalborgi_PC5538III_lc__.RAST.CDS.625 | -
CDPMEK: 4-(cytidine 5-diphospho)-2-C-methyl-D-erythritol kinase | 4-(cytidine 5-diphospho)-2-C-methyl-D-erythritol + ATP -> 2-phospho-4-(cytidine 5-diphospho)-2-C-methyl-D-erythritol + ADP + H+ | cytosol | 2.7.1.148 | Brachyspira_aalborgi_PC5538III_lc__.RAST.CDS.879 | -
MECDPS: 2-C-methyl-D-erythritol 2,4-cyclodiphosphate synthase | 2-phospho-4-(cytidine 5-diphospho)-2-C-methyl-D-erythritol -> 2-C-methyl-D-erythritol 2,4-cyclodiphosphate + CMP | cytosol | 4.6.1.12 | Brachyspira_aalborgi_PC5538III_lc__.RAST.CDS.1471 | -
MECDPDH2: 2C-methyl-D-erythritol 2,4 cyclodiphosphate dehydratase | 2-C-methyl-D-erythritol 2,4-cyclodiphosphate + NADH -> 1-hydroxy-2-methyl-2-(E)-butenyl 4-diphosphate + H2O + NAD+ | cytosol | 1.17.7.1 | Brachyspira_aalborgi_PC5538III_lc__.RAST.CDS.572 | -
DMPPS: 1-hydroxy-2-methyl-2-(E)-butenyl 4-diphosphate reductase (dmpp) | 1-hydroxy-2-methyl-2-(E)-butenyl 4-diphosphate + H+ + NADH -> Dimethylallyl diphosphate + H2O + NAD+ | cytosol | 1.17.1.2 | Brachyspira_aalborgi_PC5538III_lc__.RAST.CDS.768 | -
DMPPS2r: 4-hydroxy-3-methylbut-2-enyl diphosphate reductase (NADP), reversible | 1-hydroxy-2-methyl-2-(E)-butenyl 4-diphosphate + H+ + NADPH <-> Dimethylallyl diphosphate + H2O + NADP+ | cytosol | 1.17.1.2 | Brachyspira_aalborgi_PC5538III_lc__.RAST.CDS.768 | -
IPDPS: 1-hydroxy-2-methyl-2-(E)-butenyl 4-diphosphate reductase (ipdp) | 1-hydroxy-2-methyl-2-(E)-butenyl 4-diphosphate + H+ + NADH -> H2O + Isopentenyl diphosphate + NAD+ | cytosol | 1.17.1.2 | Brachyspira_aalborgi_PC5538III_lc__.RAST.CDS.768 | -
HETT: all-trans-Heptaprenyltransferase | all-trans-Heptaprenyl diphosphate + Isopentenyl diphosphate -> all-trans-Octaprenyl diphosphate + Diphosphate | cytosol | 2.5.1.90 | - | -
HEXTT: trans-hexaprenyltranstransferase | all-trans-Hexaprenyl diphosphate + Isopentenyl diphosphate -> all-trans-Heptaprenyl diphosphate + Diphosphate | cytosol | 2.5.1.30 | - | -
IPFPHS: Hexaprenyl-pyrophosphate-synthase | Farnesyl diphosphate + 3 Isopentenyl diphosphate -> all-trans-Hexaprenyl diphosphate + 3 Diphosphate | cytosol | 2.5.1.83 | - | -
IPDPS2: isopentenyl-diphosphateNAD(P)+ oxidoreductase | 1-hydroxy-2-methyl-2-(E)-butenyl 4-diphosphate + H+ + NADPH -> H2O + Isopentenyl diphosphate + NADP+ | cytosol | 1.17.1.2 | Brachyspira_aalborgi_PC5538III_lc__.RAST.CDS.768 | -